Staphyloxanthin biosynthesis in Alkalibacterium olivapovliticus

Class: Carotenoid biosynthesis. Proteins placed by automatic annotation (unreviewed entries).

Other members. Genes: CLV38_10799 (A0A2T0W8K2)
